A KEGG organism pathway
Organism: Celerinatantimonas diazotrophica (Prokaryotes > Bacteria > other Gammaproteobacteria > Celerinatantimonas)
The steps and any description are KEGG's general ones. This genome's genes are matched to them by orthology.

Reactions
  Acrylamide => Acrylic acid. Acrylic acid + Ammonia <=> Acrylamide + H2O (R05551, EC 3.5.1.4). Catalysed by amidase: cnbH (CEDIAZO_00582).
  2-Phenylacetamide => Phenylacetic acid. 2-Phenylacetamide + H2O <=> Phenylacetic acid + Ammonia (R02540, EC 3.5.1.4). Catalysed by amidase: cnbH.

The pathway described above: Styrene degradation - Celerinatantimonas diazotrophica
KEGG pathway cdiz00643
Class: Metabolism > Xenobiotics biodegradation and metabolism
